Propanoyl-CoA degradation in Paenacidovorax caeni

Class: Metabolic intermediate metabolism. Proteins placed by automatic annotation (unreviewed entries).

Sub-pathway: succinyl-CoA from propanoyl-CoA
Step 1 of 3: propionyl-CoA carboxylase (EC 6.4.1.3). Genes: SAMN04489707_100817 (A0A1I7H1N5)
  propanoyl-CoA + hydrogencarbonate + ATP = (S)-methylmalonyl-CoA + ADP + phosphate + H(+) [RHEA:23720]
